Thymidylate biosynthesis in Hirschia baltica ATCC 49814

Genome GCF_000023785.1 (Alphaproteobacteria); 4 of 7 orthologous groups present.

- Dcd, dCTP deaminase (COG0717; EC 3.5.4.13): HBAL_RS01750 (WP_015826202.1, 345 aa)
  dCTP + H2O + H(+) = dUTP + NH4(+)
- Dut, dUTP pyrophosphatase (dUTPase) (COG0756; EC 3.6.1.23): HBAL_RS15320 (WP_015828865.1, 155 aa)
  dUTP + H2O = dUMP + diphosphate + H(+)
- ThyA, Thymidylate synthase (COG0207; EC 2.1.1.45): HBAL_RS02270 (WP_015826306.1, 264 aa)
  dUMP + (6R)-5,10-methylene-5,6,7,8-tetrahydrofolate = 7,8-dihydrofolate + dTMP
- Tmk, Thymidylate kinase (COG0125; EC 2.7.4.9): HBAL_RS08170 (WP_015827469.1, 211 aa)
  dTMP + ATP = dTDP + ADP
Not found in this genome: NrdD (COG1328), Dut2 (COG4508), ThyX (COG1351)
